Tetrahydrofolate biosynthesis in Acetivibrio straminisolvens JCM 21531

Class: Cofactor biosynthesis. Proteins placed by automatic annotation (unreviewed entries).

Sub-pathway: 2-amino-4-hydroxy-6-hydroxymethyl-7,8-dihydropteridine diphosphate from 7,8-dihydroneopterin triphosphate
Step 3 of 4: dihydroneopterin aldolase (EC 4.1.2.25). Genes: JCM21531_663 (W4V398)
  7,8-dihydroneopterin = 6-hydroxymethyl-7,8-dihydropterin + glycolaldehyde [RHEA:10540]
Step 4 of 4: 2-amino-4-hydroxy-6-hydroxymethyldihydropteridine diphosphokinase (EC 2.7.6.3). Genes: JCM21531_662 (W4V2E7)
  6-hydroxymethyl-7,8-dihydropterin + ATP = (7,8-dihydropterin-6-yl)methyl diphosphate + AMP + H(+) [RHEA:11412]

Sub-pathway: 7,8-dihydrofolate from 2-amino-4-hydroxy-6-hydroxymethyl-7,8-dihydropteridine diphosphate and 4-aminobenzoate
Step 1 of 2: dihydropteroate synthase (EC 2.5.1.15). Genes: JCM21531_664 (W4V3K0)
  (7,8-dihydropterin-6-yl)methyl diphosphate + 4-aminobenzoate = 7,8-dihydropteroate + diphosphate [RHEA:19949]

Not placed at a step:
Other members. Genes: JCM21531_4216 (W4VBL9)
